# Cellular respiration > tricarboxylic acid cycle > succinate dehydrogenase complex > components > component SDH5

Organism: Selaginella moellendorffii
Source: MapMan bin assignment (PLAZA 5.0)

Genes assigned to this bin (1):
- SMO351G0505

Identifier: 2.3.6.1.5
Parent bin: Cellular respiration > tricarboxylic acid cycle > succinate dehydrogenase complex > components
